AMP biosynthesis via de novo pathway in Serendipita indica DSM 11827

Class: Purine metabolism. Proteins placed by automatic annotation (unreviewed entries).

Sub-pathway: AMP from IMP
Step 1 of 2: adenylosuccinate synthase (EC 6.3.4.4). Genes: PIIN_08764 (G4TU02)
  IMP + L-aspartate + GTP = N(6)-(1,2-dicarboxyethyl)-AMP + GDP + phosphate + 2 H(+) [RHEA:15753]
Step 2 of 2: adenylosuccinate lyase (EC 4.3.2.2). Genes: PIIN_09102 (G4TUX5)
  (2S)-2-[5-amino-1-(5-phospho-beta-D-ribosyl)imidazole-4-carboxamido]succinate = 5-amino-1-(5-phospho-beta-D-ribosyl)imidazole-4-carboxamide + fumarate [RHEA:23920]
  N(6)-(1,2-dicarboxyethyl)-AMP = fumarate + AMP [RHEA:16853]
